Cyanoamino acid metabolism - Candidatus Nitrospira neomarina
KEGG pathway nneo00460
Organism: Candidatus Nitrospira neomarina (Prokaryotes > Bacteria > Nitrospirota > Nitrospira)
Derived from the reference map by orthology, which does not show that the pathway is active here.
Only part of this genome's gene assignments is listed here.
Class: Metabolism > Metabolism of other amino acids

## Reactions
  L-Asparagine => L-Aspartate. L-Asparagine + H2O <=> L-Aspartate + Ammonia (R00485, EC 3.5.1.1). Catalysed by L-asparaginase / beta-aspartyl-peptidase: PQG83_13920.
  3-Cyano-L-alanine => gamma-Glutamyl-beta-cyanoalanine. 3-Cyano-L-alanine + L-Glutamate <=> gamma-Glutamyl-beta-cyanoalanine + H2O (R03970, EC 2.3.2.2). Catalysed by gamma-glutamyltranspeptidase / glutathione hydrolase: ggt (PQG83_00935).
  3-Aminopropiononitrile => gamma-Glutamyl-beta-aminopropiononitrile. 3-Aminopropiononitrile + L-Glutamate <=> gamma-Glutamyl-beta-aminopropiononitrile + H2O (R03971, EC 2.3.2.2). Catalysed by gamma-glutamyltranspeptidase / glutathione hydrolase: ggt.
  Dhurrin => (S)-4-Hydroxymandelonitrile. Dhurrin + H2O <=> (S)-4-Hydroxymandelonitrile + beta-D-Glucose (R10035, EC 3.2.1.21). Catalysed by beta-glucosidase: PQG83_19380.
  Glycine <=> L-Serine. 5,10-Methylenetetrahydrofolate + Glycine + H2O <=> Tetrahydrofolate + L-Serine (R00945, EC 2.1.2.1). Catalysed by glycine hydroxymethyltransferase: PQG83_01320.
  Prunasin => Mandelonitrile. Prunasin + H2O <=> Mandelonitrile + D-Glucose (R02558, EC 3.2.1.21). Catalysed by beta-glucosidase: PQG83_19380.
  Amygdalin => Prunasin. Prunasin + D-Glucose <=> Amygdalin + H2O (R02985, EC 3.2.1.21). Catalysed by beta-glucosidase: PQG83_19380.
  Lotaustralin => (2R)-2-Hydroxy-2-methylbutanenitrile. Lotaustralin + H2O <=> (2R)-2-Hydroxy-2-methylbutanenitrile + beta-D-Glucose (R10039, EC 3.2.1.21). Catalysed by beta-glucosidase: PQG83_19380.
  Linamarin => Acetone cyanohydrin. Linamarin + H2O <=> Acetone cyanohydrin + beta-D-Glucose (R10040, EC 3.2.1.21). Catalysed by beta-glucosidase: PQG83_19380.
